MapMan bin: Nutrient uptake > nitrogen assimilation > nitrate assimilation > nitrate reductase
Species: Capsicum annuum
Database: MapMan bin assignment (PLAZA 5.0)
Identifier: 25.1.3.1
Parent bin: Nutrient uptake > nitrogen assimilation > nitrate assimilation

Genes assigned to this bin (1):
- CAN.G935.7
